Organism: Chenopodium quinoa
Source: MapMan bin assignment (MapMan store resource 546)

Genes assigned to this bin (2):
- aur62033857-ra
- aur62041666-ra

MapMan bin: Protein homeostasis > proteolysis > metallopeptidase activities > M8-class metalloprotease (Leishmanolysin)
Identifier: 19.4.5.2
Parent bin: Protein homeostasis > proteolysis > metallopeptidase activities
